L-tryptophan biosynthesis in Gemmatirosa kalamazoonensis

Class: Amino-acid biosynthesis. Proteins placed by automatic annotation (unreviewed entries).

Sub-pathway: L-tryptophan from chorismate
Step 1 of 5: anthranilate synthase (EC 4.1.3.27). Genes: trpE (J421_3867, W0RJX9)
  chorismate + L-glutamine = anthranilate + pyruvate + L-glutamate + H(+) [RHEA:21732]
Step 2 of 5: anthranilate phosphoribosyltransferase (EC 2.4.2.18). Genes: trpD (J421_3367, W0RIH5)
  N-(5-phospho-beta-D-ribosyl)anthranilate + diphosphate = 5-phospho-alpha-D-ribose 1-diphosphate + anthranilate [RHEA:11768]
Step 3 of 5: phosphoribosylanthranilate isomerase (EC 5.3.1.24). Genes: trpF (J421_3364, W0RJE6), trpF (J421_4415, W0RN73)
  N-(5-phospho-beta-D-ribosyl)anthranilate = 1-(2-carboxyphenylamino)-1-deoxy-D-ribulose 5-phosphate [RHEA:21540]
Step 4 of 5: indole-3-glycerol-phosphate synthase (EC 4.1.1.48). Genes: J421_3365 (W0RKD4)
  1-(2-carboxyphenylamino)-1-deoxy-D-ribulose 5-phosphate + H(+) = (1S,2R)-1-C-(indol-3-yl)glycerol 3-phosphate + CO2 + H2O [RHEA:23476]
Step 5 of 5: tryptophan synthase (EC 4.2.1.20). Genes: trpA (J421_3362, W0RIH3), trpB (J421_3363, W0RKQ2)
  (1S,2R)-1-C-(indol-3-yl)glycerol 3-phosphate + L-serine = D-glyceraldehyde 3-phosphate + L-tryptophan + H2O [RHEA:10532]
